Path2Models BMID000000142220: Caprolactam degradation
Organism: Octadecabacter antarcticus 307
2 reactions and 2 genes.
The model assigns no subsystems; reactions are grouped by the KEGG pathway of their KEGG reaction, so a group may be only a fragment of its pathway. Arrows are two-way because the pipeline did not curate directions.

1. (S)-3-hydroxyacyl-CoA:NAD+ oxidoreductase (MNXR60328_i), EC 1.1.1.157, 1.1.1.35
   H(+) + NADH(2-) + 3-oxoadipyl-CoA(5-) <=> 3-hydroxyadipyl-CoA + NAD(+)  (intracellular)
   Genes: OAN307_c03190 or OAN307_c36930

2. (3S)-3-hydroxyacyl-CoA hydro-lyase (MNXR60329_i), EC 4.2.1.17
   H2O + 2,3-didehydroadipoyl-CoA <=> 3-hydroxyadipyl-CoA  (intracellular)
   Genes: OAN307_c36930

Genes: OAN307_c03190, OAN307_c36930